Threonine biosynthesis in Leptolyngbya boryana IAM M-101

Genome GCF_002142475.1 (Cyanobacteriota); 3 of 3 orthologous groups present.

- ThrB, Homoserine kinase (COG0083; EC 2.7.1.39): LBWT_RS03295 (WP_017290727.1, 303 aa)
  L-homoserine + ATP = O-phospho-L-homoserine + ADP + H(+)
- SrkA, Homoserine kinase (COG2334; EC 2.7.1.39): LBWT_RS07125 (WP_017289947.1, 344 aa), LBWT_RS12305 (WP_017288878.1, 327 aa), LBWT_RS28850 (WP_017291426.1, 364 aa)
  L-homoserine + ATP = O-phospho-L-homoserine + ADP + H(+)
- ThrC, Threonine synthase (COG0498; EC 4.2.3.1): LBWT_RS18055 (WP_017287721.1, 433 aa), LBWT_RS28710 (WP_017291455.1, 370 aa)
  O-phospho-L-homoserine + H2O = L-threonine + phosphate
